RNA polymerase - Fervidobacterium ngatamarikiense
KEGG pathway fng03020
Organism: Fervidobacterium ngatamarikiense (Prokaryotes > Bacteria > Thermotogota > Fervidobacterium)
Projected from a reference pathway through KEGG orthologs, so not all of it need apply to this organism.
Only part of this genome's gene assignments is listed here.
Class: Genetic Information Processing > Transcription

## Genes
JM64_07555: DNA-directed RNA polymerase subunit beta' [K03046; EC 2.7.7.6]
